Lysine degradation - Xanthomonas tesorieronis
KEGG pathway xts00310
Organism: Xanthomonas tesorieronis (Prokaryotes > Bacteria > other Gammaproteobacteria > Xanthomonas)
Projected from a reference pathway through KEGG orthologs, so not all of it need apply to this organism.
Only part of this genome's gene assignments is listed here.
Class: Metabolism > Amino acid metabolism

## Reactions
Acetoacetyl-CoA => Acetyl-CoA. 2 Acetyl-CoA <=> CoA + Acetoacetyl-CoA (R00238, EC 2.3.1.9). Catalysed by acetyl-CoA C-acetyltransferase: AB3X08_14890.
[Dihydrolipoyllysine-residue succinyltransferase] S-glutaryldihydrolipoyllysine => Glutaryl-CoA. Glutaryl-CoA + Enzyme N6-(dihydrolipoyl)lysine <=> CoA + [Dihydrolipoyllysine-residue succinyltransferase] S-glutaryldihydrolipoyllysine (R02571, EC 2.3.1.61). Catalysed by 2-oxoglutarate dehydrogenase E2 component (dihydrolipoamide succinyltransferase): sucB (AB3X08_09950).
Enzyme N6-(dihydrolipoyl)lysine => Enzyme N6-(lipoyl)lysine. Enzyme N6-(dihydrolipoyl)lysine + NAD+ <=> Enzyme N6-(lipoyl)lysine + NADH + H+ (R07618, EC 1.8.1.4). Catalysed by dihydrolipoyl dehydrogenase: lpdA (AB3X08_09945), lpdA (AB3X08_18975).
4-Trimethylammoniobutanal => 4-Trimethylammoniobutanoate. 4-Trimethylammoniobutanal + NAD+ + H2O <=> 4-Trimethylammoniobutanoate + NADH + H+ (R03283, EC 1.2.1.3). Catalysed by aldehyde dehydrogenase (NAD+): AB3X08_08360.
